Phytic acid biosynthesis

Organism: Quercus lobata
Source: Plant Reactome R-QLO-9640027; GO: myo-inositol hexakisphosphate biosynthetic process (GO:0010264)

Inferred computationally, by protein orthology, from the curated rice pathway; names of forms and residue numbers follow that pathway's proteins.

Parent pathway: Secondary metabolism
Child pathways:
- Phytic acid biosynthesis (lipid-independent)

Members (sub-pathways included) (9): LOC115960390, LOC115960446, LOC115962243, LOC115963529, LOC115963532, LOC115972397, LOC115994814, QL11p029125, VTC4